Protein modification > glycosylation > N-linked glycosylation > dolichol-phosphate-linked oligosaccharide precursor assembly > ALG13-ALG14 UDP-N-acetylglucosamine transferase heterodimer
Trifolium pratense, MapMan bin assignment (PLAZA 5.0)

Identifier: 18.1.1.4.2
Parent bin: Protein modification > glycosylation > N-linked glycosylation > dolichol-phosphate-linked oligosaccharide precursor assembly
Child terms with annotated genes: Protein modification > glycosylation > N-linked glycosylation > dolichol-phosphate-linked oligosaccharide precursor assembly > ALG13-ALG14 UDP-N-acetylglucosamine transferase heterodimer > catalytic component ALG13 (3); Protein modification > glycosylation > N-linked glycosylation > dolichol-phosphate-linked oligosaccharide precursor assembly > ALG13-ALG14 UDP-N-acetylglucosamine transferase heterodimer > membrane-anchor component ALG14 (2)

Protein modification > glycosylation > N-linked glycosylation > dolichol-phosphate-linked oligosaccharide precursor assembly > ALG13-ALG14 UDP-N-acetylglucosamine transferase heterodimer > catalytic component ALG13 (3):
- TPR.G30972
- TPR.G33525
- TPR.G33563

Protein modification > glycosylation > N-linked glycosylation > dolichol-phosphate-linked oligosaccharide precursor assembly > ALG13-ALG14 UDP-N-acetylglucosamine transferase heterodimer > membrane-anchor component ALG14 (2):
- TPR.G37137
- TPR.G8082
